Protein lipoylation via endogenous pathway in Amycolatopsis cihanbeyliensis

Class: Protein modification. Proteins placed by automatic annotation (unreviewed entries).

Sub-pathway: protein N(6)-(lipoyl)lysine from octanoyl-[acyl-carrier-protein]
Step 1 of 2: lipoyl(octanoyl) transferase (EC 2.3.1.181). Genes: lipB (FB471_1893, A0A542DGG9)
  octanoyl-[ACP] + L-lysyl-[protein] = N(6)-octanoyl-L-lysyl-[protein] + holo-[ACP] + H(+) [RHEA:17665]
Step 2 of 2: lipoyl synthase (EC 2.8.1.8). Genes: lipA (FB471_6529, A0A542CU84), lipA (FB471_1904, A0A542DGH8)
  [[Fe-S] cluster scaffold protein carrying a second [4Fe-4S](2+) cluster] + N(6)-octanoyl-L-lysyl-[protein] + 2 oxidized [2Fe-2S]-[ferredoxin] + 2 S-adenosyl-L-methionine + 4 H(+) = [[Fe-S] cluster scaffold protein] + N(6)-[(R)-dihydrolipoyl]-L-lysyl-[protein] + 4 Fe(3+) + 2 hydrogen sulfide + 2 5'-deoxyadenosine + 2 L-methionine + 2 reduced [2Fe-2S]-[ferredoxin] [RHEA:16585]
